A KEGG organism pathway
Organism: Endozoicomonas euniceicola (Prokaryotes > Bacteria > other Gammaproteobacteria > Endozoicomonas)
Projected from a reference pathway through KEGG orthologs, so not all of it need apply to this organism.

Reactions:
Palmitoyl-CoA => Hexadecanoic acid. Palmitoyl-CoA + H2O <=> CoA + Hexadecanoic acid (R01274, EC 3.1.2.2, 3.1.2.20, 3.1.2.-). Catalysed by acyl-CoA thioesterase I: NX720_12235; acyl-CoA thioesterase II: tesB (NX720_06385); acyl-CoA thioesterase: yciA (NX720_03385), NX720_09570.

Name of this pathway: Biosynthesis of unsaturated fatty acids - Endozoicomonas euniceicola
KEGG pathway eei01040
Class: Metabolism > Lipid metabolism
